Cyanoamino acid metabolism in Sutterella megalosphaeroides
Subsystem of 2259134.3 (emmamglass/ProbioticsAndWomensHealth), a genome-scale metabolic model of Sutterella megalosphaeroides. It holds 5 reactions and 3 genes.
The model file names no subsystems; reactions are grouped by the subsystem or pathway that their identifiers have in BiGG, VMH, KEGG or MetaCyc, so a group may be only a fragment of its pathway.
The model names genes by KEGG entries, such as mfol:DXT68_14260. These are probably homologs, not this organism's own genes.

1. (R)-Prunasin beta-D-glucohydrolase (rxn15343_c), EC 3.2.1.118
   H2O + (R)-Prunasin ⇌ Mandelonitrile + ALPHA-D-GLUCOSE  (cytosol)
   Genes: mfol:DXT68_14260

2. amygdalin beta-glucosidase (rxn15387_c), EC 3.2.1.117
   (R)-Prunasin + ALPHA-D-GLUCOSE ⇌ (R)-Amygdalin + H2O  (cytosol)
   Genes: mfol:DXT68_14260

3. alpha-Aminopropiononitrile aminohydrolase (rxn15410_c), EC 3.5.5.1
   alpha-Aminopropiononitrile + 2 H2O + H+ ⇌ NH3 + D-Alanine  (cytosol)
   Genes: dar:Daro_3329

4. gamma-Amino-gamma-cyanobutanoate aminohydrolase (rxn15274_c), EC 3.5.5.1
   4-Amino-4-cyanobutanoic acid + 2 H2O ⇌ NH3 + D-Glutamate  (cytosol)
   Genes: dar:Daro_3329

5. (5-Glutamyl)-peptide:amino-acid 5-glutamyltransferase (rxn02791_c), EC 2.3.2.2
   L-3-Cyanoalanine + L-Glutamate ⇌ gamma-Glutamyl-beta-cyanoalanine + H2O  (cytosol)
   Genes: sutt:SUTMEG_06500